MapMan bin: RNA biosynthesis > DNA-binding transcriptional regulation > helix-turn-helix DNA-binding domain > MYB  transcription factor family > R2R3-MYB transcription factor family > subgroup-18 transcription factor
Species: Solanum tuberosum
Database: MapMan bin assignment (Mercator4 v7, UniTato)
Identifier: 14.5.3.9.2.14
Parent bin: RNA biosynthesis > DNA-binding transcriptional regulation > helix-turn-helix DNA-binding domain > MYB  transcription factor family > R2R3-MYB transcription factor family

Genes assigned to this bin (5):
Soltu.DM.11G025050, Soltu.DM.12G023290, Soltu.DM.06G029020, Soltu.DM.07G017700, Soltu.DM.01G005960
